Dopamine biosynthesis in Muntiacus reevesi

Class: Catecholamine biosynthesis. Proteins placed by automatic annotation (unreviewed entries).

Sub-pathway: dopamine from L-tyrosine
Step 1 of 2: tyrosine 3-monooxygenase (EC 1.14.16.2). Genes: FD755_011000 (A0A5N3XTP9)
  (6R)-L-erythro-5,6,7,8-tetrahydrobiopterin + L-tyrosine + O2 = (4aS,6R)-4a-hydroxy-L-erythro-5,6,7,8-tetrahydrobiopterin + L-dopa [RHEA:18201]
